Triacylglycerol biosynthesis in Mycolicibacterium poriferae

Class: Glycerolipid metabolism. Proteins placed by automatic annotation (unreviewed entries).

Member: diacylglycerol O-acyltransferase (EC 2.3.1.20). Genes: MPOR_03680 (A0A6N4V185), MPOR_13520 (A0A6N4V497), MPOR_07810 (A0A6N4V4B4), MPOR_25800 (A0A6N4VA87), MPOR_20530 (A0A6N4VBF3), MPOR_42080 (A0A6N4VBQ9), MPOR_39010 (A0A6N4VDK6), MPOR_43270 (A0A6N4VFC0), MPOR_40930 (A0A6N4VHH9), MPOR_47940 (A0A6N4VI28)
  an acyl-CoA + a 1,2-diacyl-sn-glycerol = a triacyl-sn-glycerol + CoA [RHEA:10868]
